# VTN
Organism: Canis lupus familiaris

Receptors in cell-cell communication lists:
C1QBP: listed by ConnectomeDB2025; inferred from the human pair; PMID 8900153
ITGA2B: listed by ConnectomeDB2025; inferred from the human pair; PMID 1692034
ITGA5: listed by ConnectomeDB2025; inferred from the human pair; PMID 11331280
ITGA8: listed by ConnectomeDB2025; inferred from the human pair; PMID 7559467
ITGAV: listed by ConnectomeDB2025; inferred from the human pair; PMID 11156415, 1532572, 1693626, 1694173, 18599809, 23154389, 33526813
ITGB1: listed by ConnectomeDB2025; inferred from the human pair; PMID 7559467
ITGB3: listed by ConnectomeDB2025; inferred from the human pair; PMID 11331280, 1692034, 1693626
ITGB5: listed by ConnectomeDB2025; inferred from the human pair; PMID 1532572, 1694173, 18599809
ITGB6: listed by ConnectomeDB2025; inferred from the human pair; PMID 33526813
ITGB8: listed by ConnectomeDB2025; inferred from the human pair; PMID 11156415
PLAUR: listed by ConnectomeDB2025; inferred from the human pair; PMID 8830783
PVR: listed by ConnectomeDB2025; inferred from the human pair; PMID 11437656